Organism: Medicago truncatula
Source: MapMan bin assignment (PLAZA 5.0)

Genes assigned to this bin (1):
- Medtr5g022300

MapMan bin: Photosynthesis > photophosphorylation > linear electron flow > ferredoxin-NADP reductase (FNR) activity > ferredoxin-NADP oxidoreductase
Identifier: 1.1.5.2.1
Parent bin: Photosynthesis > photophosphorylation > linear electron flow > ferredoxin-NADP reductase (FNR) activity
